# Redox homeostasis > ascorbate-based redox regulation > ascorbate metabolism

Organism: Glycine max
Source: MapMan bin assignment (MapMan store resource 533)

Redox homeostasis > ascorbate-based redox regulation > ascorbate metabolism > L-galactose biosynthesis pathway (25):
- LOC100818016 (glucose-1-phosphate adenylyltransferase family protein)
- LOC100805195 (mannose-6-phosphate isomerase 1)
- LOC100817591 (inositol-phosphate phosphatase)
- LOC100808375 (mannose-1-phosphate guanylyltransferase 1-like)
- LOC100793515 (L-galactono-1,4-lactone dehydrogenase, mitochondrial)
- glyma.08g319500
- LOC100792869 (mannose-6-phosphate isomerase 1)
- PMM (phosphomannomutase)
- LOC100806541 (GDP-L-galactose phosphorylase 1-like)
- GMP1 (mannose-1-phosphate guanylyltransferase 1-like)
- LOC100790820 (inositol monophosphatase)
- LOC100797618 (GDP-mannose 3,5-epimerase 2)
- LOC100819768 (phosphomannomutase-like)
- LOC100792369 (mannose-6-phosphate isomerase 1)
- GMP2 (mannose-1-phosphate guanylyltransferase 1-like)
- LOC100815644 (mannose-6-phosphate isomerase 1)
- LOC100785588 (GDP-L-galactose phosphorylase 1)
- LOC100526948 (putative L-galactono-1,4-lactone dehydrogenase)
- LOC100809400 (L-galactose dehydrogenase)
- LOC100794772 (GDP-mannose 3,5-epimerase 2)
- LOC100806498 (GDP-mannose 3,5-epimerase 2)
- LOC100800738 (GDP-L-galactose phosphorylase 1)
- LOC100799849 (inositol-phosphate phosphatase)
- LOC100780764 (GDP-mannose 3,5-epimerase-like)
- GME1 (GDP-mannose 3',5'-epimerase)

Redox homeostasis > ascorbate-based redox regulation > ascorbate metabolism > L-gulose and D-gluconorate biosynthesis pathways (8):
LOC100778616 LOC100787286 LOC100789425 LOC100790483 LOC100791439 LOC100799814 LOC100801515 LOC100806810

Redox homeostasis > ascorbate-based redox regulation > ascorbate metabolism > ascorbate transporter (5):
- LOC100782221 (ascorbate transporter, chloroplastic)
- LOC100784401 (ascorbate transporter, chloroplastic)
- LOC100787020 (sodium-dependent phosphate transport protein 1, chloroplastic)
- LOC100792104 (sodium-dependent phosphate transport protein 1, chloroplastic)
- LOC100793618 (ascorbate transporter, chloroplastic)

Redox homeostasis > ascorbate-based redox regulation > ascorbate metabolism > apoplastic ascorbate oxidase (AAO) (7):
glyma.u040600 AO glyma.08g138900 LOC100776011 glyma.20g051600 LOC102666289 LOC100808812

Identifier: 10.5.8
Parent bin: Redox homeostasis > ascorbate-based redox regulation
Child terms with annotated genes: Redox homeostasis > ascorbate-based redox regulation > ascorbate metabolism > L-galactose biosynthesis pathway (25); Redox homeostasis > ascorbate-based redox regulation > ascorbate metabolism > L-gulose and D-gluconorate biosynthesis pathways (8); Redox homeostasis > ascorbate-based redox regulation > ascorbate metabolism > ascorbate transporter (5); Redox homeostasis > ascorbate-based redox regulation > ascorbate metabolism > apoplastic ascorbate oxidase (AAO) (7)
